Organism: Cardamine hirsuta
Source: MapMan bin assignment (PLAZA 5.0)

Genes assigned to this bin (1):
- CARHR065990

MapMan bin: Solute transport > channels > calcium-dependent anion channel (Ca-ClC)
Identifier: 24.3.14
Parent bin: Solute transport > channels
